Acetyl-CoA biosynthesis in Marinobacter litoralis

Class: Metabolic intermediate biosynthesis. Proteins placed by automatic annotation (unreviewed entries).

Sub-pathway: acetyl-CoA from acetate
Step 1 of 2: acetate kinase (EC 2.7.2.1). Genes: ackA (DOQ08_02782, A0A3M2R9S0)
  acetate + ATP = acetyl phosphate + ADP [RHEA:11352]
Step 2 of 2: phosphate acetyltransferase (EC 2.3.1.8). Genes: pta (DOQ08_02783, A0A3M2R9N3)
  acetyl-CoA + phosphate = acetyl phosphate + CoA [RHEA:19521]
